Organism: Kocuria varians. Proteins placed by automatic annotation (unreviewed entries).

Sub-pathway: D-glyceraldehyde 3-phosphate and beta-D-fructose 6-phosphate from D-ribose 5-phosphate and D-xylulose 5-phosphate (non-oxidative stage)
Step 2 of 3: transaldolase (EC 2.2.1.2). Genes: talA (KVA01_07460, A0A4Y4D0D0), tal (CIB50_0001910, A0A7D7L3F7)
  D-sedoheptulose 7-phosphate + D-glyceraldehyde 3-phosphate = D-erythrose 4-phosphate + beta-D-fructose 6-phosphate [RHEA:17053]

Sub-pathway: D-ribulose 5-phosphate from D-glucose 6-phosphate (oxidative stage)
Step 1 of 3: glucose-6-phosphate dehydrogenase (NADP(+)) (EC 1.1.1.49); glucose-6-phosphate dehydrogenase [NAD(P)(+)] (EC 1.1.1.363). Genes: zwf_1 (KVA01_07480, A0A4Y4D4V7), zwf2 (CIB50_0001912, A0A7D7L0D3)
  D-glucose 6-phosphate + NADP(+) = 6-phospho-D-glucono-1,5-lactone + NADPH + H(+) [RHEA:15841]
Step 2 of 3: 6-phosphogluconolactonase (EC 3.1.1.31). Genes: pgl (KVA01_07500, A0A4Y4D080), pgl (CIB50_0001914, A0A7D7L2L2)
  6-phospho-D-glucono-1,5-lactone + H2O = 6-phospho-D-gluconate + H(+) [RHEA:12556]
Step 3 of 3: phosphogluconate dehydrogenase (NADP(+)-dependent, decarboxylating) (EC 1.1.1.44). Genes: KVA01_13990 (A0A4Y4D6B0), gnd (CIB50_0001655, A0A7D7KZV4)
  6-phospho-D-gluconate + NADP(+) = D-ribulose 5-phosphate + CO2 + NADPH [RHEA:10116]

Pathway: pentose phosphate pathway (carbohydrate degradation) in Kocuria varians.
